Pathway: Cellular senescence - Cuculus canorus (common cuckoo)
KEGG pathway cuca04218
Organism: Cuculus canorus (common cuckoo) (Eukaryotes > Animals > Birds > other Neoaves)
Derived from the reference map by orthology, which does not show that the pathway is active here.
Only part of this genome's gene assignments is listed here.
Class: Cellular Processes > Cell growth and death

## Interactions and regulation (reference wiring, genes placed by orthology)
- TGFB2/TGFB3 activates TGFBR2/104055753 [TGFBR1]/104068637 [TGFBR2].
- TGFBR2/104055753 [TGFBR1]/104068637 [TGFBR2] activates SMAD2/SMAD3/128850255 [SMAD2].
- CDK6 binds CCND1/CCND2/CCND3.
- The complex of CDK6 + CCND1/CCND2/CCND3 inhibits RB1/RBL1/RBL2 by phosphorylation.
- RB1/RBL1/RBL2 inhibits E2F1 group (E2F1, E2F2, E2F3, E2F5, E2F4).
- E2F1 group induces expression of MYBL2 and FOXM1.
- MYBL2 binds LIN9 group (LIN9, LIN52, LIN54, RBBP4).
- FOXM1 binds LIN9 group.
- PIK3CA group (PIK3CA, PIK3CD, PIK3CB, PIK3R3, PIK3R2, PIK3R1) indirectly inhibits FOXO1/FOXO3.
- FOXO1/FOXO3 binds SMAD2/SMAD3/128850255 [SMAD2].
- 104060504 [MHC1]/104062472 [MHC1] indirectly induces expression of CDKN1A/104066609 [CDKN1A].
- CDKN1A/104066609 [CDKN1A] inhibits the complex of CDK2 + CCNE1/CCNE2.
- The complex of CDK2 + CCNE1/CCNE2 inhibits RB1/RBL1/RBL2 by phosphorylation.
- SIRT1 inhibits FOXO3.
- FOXO3 induces expression of CDKN1A/104066609 [CDKN1A].
- CDKN1A/104066609 [CDKN1A] inhibits the complex of CDK2 + CCNA1, the complex of CDK2 + CCNE1/CCNE2 and the complex of CDK6 + CCND1/CCND2/CCND3.
- The complex of CDK6 + CCND1/CCND2/CCND3 inhibits RB1/RBL1/RBL2 by phosphorylation.
- The complex of CDK2 + CCNE1/CCNE2 inhibits RB1/RBL1/RBL2 by phosphorylation.
- The complex of CDK2 + CCNA1 activates MYBL2 by phosphorylation.
- PTEN inhibits Phosphatidylinositol-3,4,5-trisphosphate.
- Phosphatidylinositol-3,4,5-trisphosphate activates AKT2/AKT3/AKT1.
- AKT2/AKT3/AKT1 inhibits FOXO3 and TSC1/TSC2 by phosphorylation.
- TSC1/TSC2 inhibits RHEB.
- RHEB activates MTOR.
- The complex of SMAD2/SMAD3/128850255 [SMAD2] + FOXO1/FOXO3 induces expression of CDKN1A/104066609 [CDKN1A].
- CDK2 binds CCNE1/CCNE2.
- KRAS group (KRAS, NRAS, RRAS2, MRAS, HRAS) activates PIK3CA group, RASSF5 and RAF1.
- KRAS group activates Hydroxyl radical/Hydrogen peroxide.
- PIK3CA group activates Phosphatidylinositol-3,4,5-trisphosphate.
- RASSF5 activates HIPK2/HIPK3/HIPK1 and PPP1CC/PPP1CB/PPP1CA.
- PPP1CC/PPP1CB/PPP1CA activates RB1/RBL1/RBL2 by dephosphorylation.
- RAF1 activates MAP2K1/MAP2K2 by phosphorylation.
- MAP2K1/MAP2K2 activates MAPK1 by phosphorylation.
- MAPK1 activates ETS1 and MAPK12 group (MAPK12, MAPK11, MAPK13, MAPK14) by phosphorylation.
- Hydroxyl radical/Hydrogen peroxide activates MAP2K3/MAP2K6.
- MAP2K3/MAP2K6 activates MAPK12 group by phosphorylation.
- The complex of RASSF5 + BTRC/FBXW11 inhibits MDM2.
- The complex of MRE11 + RAD50 + NBN binds RAD50.
- The complex of MRE11 + RAD50 + NBN activates ATM by phosphorylation.
- ATM inhibits SQSTM1.
- ATM activates CHEK2 by phosphorylation.
- SQSTM1 inhibits GATA4.
- GATA4 induces expression of TRAF3IP2.
- TRAF3IP2 indirectly activates NFKB1.
- The complex of RAD9A/RAD9B + RAD1 + HUS1 binds RAD1.
- The complex of RAD9A/RAD9B + RAD1 + HUS1 activates ATR by phosphorylation.
- ATR activates CHEK1 by phosphorylation.
- ATR inhibits SQSTM1.
- CHEK1 inhibits CDC25A by phosphorylation.
- CDC25A activates the complex of CDK1 + CCNB2/CCNB3, the complex of CDK2 + CCNE1/CCNE2 and the complex of CDK6 + CCND1/CCND2/CCND3.
- The complex of CDK2 + CCNE1/CCNE2 inhibits RB1/RBL1/RBL2 by phosphorylation.
- The complex of CDK6 + CCND1/CCND2/CCND3 inhibits RB1/RBL1/RBL2 by phosphorylation.
- GADD45G/GADD45B/GADD45A inhibits the complex of CDK1 + CCNB2/CCNB3.
- CDK2 binds CCNA1.
- CDK1 binds CCNB2/CCNB3.
- Sirolimus inhibits MTOR.
- MTOR inhibits EIF4EBP1 by phosphorylation.
- MAPKAPK2 inhibits ZFP36L1/ZFP36L2 by phosphorylation.
- Calcium cation activates CALM1 group (CALM1, CALM2, CALML4, 104061442 [CALM]) and CAPN11/CAPN1/CAPN2.
- CALM1 group activates PPP3CB group (PPP3CB, PPP3CC, PPP3CA, PPP3R1).
- PPP3CB group activates NFATC1/NFATC2/NFATC3 by dephosphorylation.
- SLC25A4/SLC25A6/SLC25A5 binds the complex of SLC25A4/SLC25A6/SLC25A5 + VDAC1/VDAC2/VDAC3 + PPID.

## Genes
- PIK3CA (104057852): phosphatidylinositol 4,5-bisphosphate 3-kinase catalytic subunit alpha isoform [K00922; EC 2.7.1.153]
- PIK3CD (104060589): phosphatidylinositol 4,5-bisphosphate 3-kinase catalytic subunit delta isoform isoform X1 [K00922; EC 2.7.1.153]
- PIK3CB (104066358): phosphatidylinositol 4,5-bisphosphate 3-kinase catalytic subunit beta isoform [K00922; EC 2.7.1.153]
- PTEN (104060037): phosphatidylinositol 3,4,5-trisphosphate 3-phosphatase and dual-specificity protein phosphatase PTEN [K01110; EC 3.1.3.16, 3.1.3.48, 3.1.3.67]
- CAPN11 (104057657): calpain-11 [K01367; EC 3.4.22.52]
- CAPN1 (104058082): calpain-1 catalytic subunit [K01367; EC 3.4.22.52]
- CDK1 (104054402): cyclin-dependent kinase 1 isoform X1 [K02087; EC 2.7.11.22, 2.7.11.23]
- CDK6 (104057502): cyclin-dependent kinase 6 [K02091; EC 2.7.11.22]
- CALM1 (104059610): calmodulin [K02183]
- 104061442: calmodulin, striated muscle [K02183]
- CALM2 (104062215): calmodulin [K02183]
- CALML4 (104065198): LOW QUALITY PROTEIN: calmodulin-like protein 4 [K02183]
- CDK2 (104065737): cyclin-dependent kinase 2 [K02206; EC 2.7.11.22]
- CHEK1 (104066084): serine/threonine-protein kinase Chk1 [K02216; EC 2.7.11.1]
- NFKB1 (104068729): nuclear factor NF-kappa-B p105 subunit isoform X1 [K02580]
- PIK3R3 (104060172): phosphoinositide-3-kinase regulatory subunit alpha/beta/delta [K02649]
- PIK3R2 (104060960): phosphoinositide-3-kinase regulatory subunit alpha/beta/delta [K02649]
- PIK3R1 (104064011): phosphoinositide-3-kinase regulatory subunit alpha/beta/delta [K02649]
- ETS1 (104066100): protein C-ets-1 isoform X1 [K02678]
- RAD1 (104063850): cell cycle checkpoint protein RAD1 [K02830; EC 3.1.11.2]
- HRAS (104068924): GTPase HRas [K02833]
- BTRC (104059756): F-box and WD-40 domain protein 1/11 [K03362]
- FBXW11 (104065653): F-box and WD-40 domain protein 1/11 [K03362]
- CAPN2 (104067050): calpain-2 catalytic subunit [K03853; EC 3.4.22.53]
- PPP3CB (104067913): serine/threonine-protein phosphatase 2B catalytic subunit beta isoform isoform X1 [K04348; EC 3.1.3.16]
- PPP3CC (104068543): serine/threonine-protein phosphatase 2B catalytic subunit gamma isoform isoform X1 [K04348; EC 3.1.3.16]
- PPP3CA (104068737): protein phosphatase 3 catalytic subunit alpha isoform X1 [K04348; EC 3.1.3.16]
- RAF1 (104064618): RAF proto-oncogene serine/threonine-protein kinase isoform X1 [K04366; EC 2.7.11.1]
- MAP2K1 (104065161): dual specificity mitogen-activated protein kinase kinase 1 [K04368; EC 2.7.12.2]
- MAP2K2 (104056230): dual specificity mitogen-activated protein kinase kinase 2 [K04369; EC 2.7.12.2]
- MAPK1 (104064060): mitogen-activated protein kinase 1 [K04371; EC 2.7.11.24]
- MYC (104058510): myc proto-oncogene protein [K04377]
- TGFBR2 (104067611): TGF-beta receptor type-2 [K04388; EC 2.7.11.30]
- 104068637: TGF-beta receptor type-2 [K04388; EC 2.7.11.30]
- GADD45G (104064077): growth arrest and DNA-damage-inducible protein [K04402]
- GADD45B (104065800): growth arrest and DNA-damage-inducible protein [K04402]
- GADD45A (128852891): growth arrest and DNA-damage-inducible protein [K04402]
- MAP2K3 (104062506): dual specificity mitogen-activated protein kinase kinase 3 isoform X2 [K04432; EC 2.7.12.2]
- MAP2K6 (104056925): dual specificity mitogen-activated protein kinase kinase 6 isoform X1 [K04433; EC 2.7.12.2]
- MAPK12 (104055295): mitogen-activated protein kinase 12 isoform X1 [K04441; EC 2.7.11.24]
- MAPK11 (104055296): mitogen-activated protein kinase 11 isoform X1 [K04441; EC 2.7.11.24]
- MAPK13 (104065107): mitogen-activated protein kinase 13 isoform X2 [K04441; EC 2.7.11.24]
- MAPK14 (104065110): mitogen-activated protein kinase 14 isoform X1 [K04441; EC 2.7.11.24]
- MAPKAPK2 (104061882): MAP kinase-activated protein kinase 2 isoform X1 [K04443; EC 2.7.11.1]
- NFATC1 (104055770): nuclear factor of activated T-cells, cytoplasmic 1 isoform X1 [K04446]
- AKT2 (104057828): RAC-beta serine/threonine-protein kinase [K04456; EC 2.7.11.1]
- AKT3 (104058178): RAC-gamma serine/threonine-protein kinase isoform X1 [K04456; EC 2.7.11.1]
- AKT1 (104062320): RAC-alpha serine/threonine-protein kinase [K04456; EC 2.7.11.1]
- SMAD2 (104063566): mothers against decapentaplegic homolog 2 isoform X1 [K04500]
- 128850255: mothers against decapentaplegic homolog 2 [K04500]
- CCND1 (104062258): G1/S-specific cyclin-D1 [K04503]
- 104055753: LOW QUALITY PROTEIN: TGF-beta receptor type-1 [K04674; EC 2.7.11.30]
- RBL1 (104063204): retinoblastoma-like protein 1 isoform X1 [K04681]
- E2F5 (104058463): transcription factor E2F5 isoform X1 [K04682]
- E2F4 (104068366): transcription factor E2F4 [K04682]
- ATM (104055336): LOW QUALITY PROTEIN: serine-protein kinase ATM [K04728; EC 2.7.11.1]
- CACNA1D (104066716): voltage-dependent calcium channel L type alpha-1D [K04851]
- ITPR1 (104063584): inositol 1,4,5-trisphosphate receptor type 1 isoform X1 [K04958]
- ITPR2 (104067151): inositol 1,4,5-trisphosphate receptor type 2 [K04959]
- ITPR3 (104067088): inositol 1,4,5-trisphosphate receptor type 3 [K04960]
- TRPV4 (104058912): transient receptor potential cation channel subfamily V member 4 [K04973]
- TRPM7 (104055742): transient receptor potential cation channel subfamily M member 7 [K04982; EC 2.7.11.1]
- IL6 (104068044): interleukin-6 [K05405]
- VDAC1 (104060671): voltage-dependent anion channel protein 1 [K05862]
- SLC25A4 (104063501): solute carrier family 25 (mitochondrial adenine nucleotide translocator), member 4/5/6/31 [K05863]
- SLC25A6 (104063744): solute carrier family 25 (mitochondrial adenine nucleotide translocator), member 4/5/6/31 [K05863]
- SLC25A5 (104064051): solute carrier family 25 (mitochondrial adenine nucleotide translocator), member 4/5/6/31 [K05863]
- PPID (104057134): peptidyl-prolyl cis-trans isomerase D [K05864; EC 5.2.1.8]
- PPP3R1 (104055395): serine/threonine-protein phosphatase 2B regulatory subunit [K06268]
- PPP1CC (104058812): LOW QUALITY PROTEIN: serine/threonine-protein phosphatase PP1-gamma catalytic subunit [K06269; EC 3.1.3.16]
- PPP1CB (104062217): serine/threonine-protein phosphatase PP1-beta catalytic subunit [K06269; EC 3.1.3.16]
- PPP1CA (104063360): serine/threonine-protein phosphatase PP1-alpha catalytic subunit [K06269; EC 3.1.3.16]
- RB1 (104066185): retinoblastoma-associated protein isoform X1 [K06618]
- E2F3 (104062169): transcription factor E2F3 isoform X1 [K06620]
- CDKN1A (104062281): cyclin-dependent kinase inhibitor 1A [K06625]
- 104066609: cyclin-dependent kinase inhibitor 1A [K06625]
- CCNE1 (104055689): G1/S-specific cyclin-E1 [K06626]
- CCNE2 (104056738): G1/S-specific cyclin-E1 [K06626]
- CCNA1 (104066161): cyclin-A [K06627]
- ATR (104063692): serine/threonine-protein kinase ATR [K06640; EC 2.7.11.1]
- CHEK2 (104068451): serine/threonine-protein kinase Chk2 [K06641; EC 2.7.11.1]
- MDM2 (104061323): E3 ubiquitin-protein ligase Mdm2 isoform X1 [K06643; EC 2.3.2.27]
- CDC25A (104061607): M-phase inducer phosphatase 1 [K06645; EC 3.1.3.48]
- 104060504: class I histocompatibility antigen, F10 alpha chain-like [K06751]
- 104062472: class I histocompatibility antigen, F10 alpha chain-like [K06751]
- FOXO1 (104066168): forkhead box protein O1 [K07201]
- MTOR (104060550): serine/threonine-protein kinase mTOR [K07203; EC 2.7.11.1]
- EIF4EBP1 (104068521): eukaryotic translation initiation factor 4E binding protein 1 [K07205]
- TSC1 (104066929): tuberous sclerosis 1 [K07206]
- TSC2 (104060377): tuberous sclerosis 2 [K07207]
- RHEB (104056991): GTP-binding protein Rheb isoform X1 [K07208]
- KRAS (104067113): GTPase KRas isoform X1 [K07827]
- NRAS (104067100): GTPase NRas [K07828]
- RRAS2 (104068950): ras-related protein R-Ras2 [K07830]
- MRAS (104067700): ras-related protein M-Ras [K07831]
- RASSF5 (104061862): Ras association domain-containing protein 5 [K08015]
- HIPK2 (104058964): homeodomain-interacting protein kinase 2 isoform X1 [K08826; EC 2.7.11.1]
- HIPK3 (104060308): homeodomain-interacting protein kinase 3 [K08826; EC 2.7.11.1]
- HIPK1 (104067097): homeodomain-interacting protein kinase 1 isoform X1 [K08826; EC 2.7.11.1]
- GATA4 (104060732): transcription factor GATA-4 isoform X1 [K09183]
- E2F2 (104063147): transcription factor E2F2 isoform X2 [K09389]
- FOXM1 (104060645): forkhead box protein M1 [K09406]
- FOXO3 (104062779): forkhead box protein O3 [K09408]
- 104067474: interleukin 8 [K10030]
- 104067483: interleukin 8 [K10030]
- 128852008: interleukin 8 [K10030]
- IGFBP3 (104065927): insulin-like growth factor-binding protein 3 [K10138]
- CCND2 (104066622): G1/S-specific cyclin-D2 [K10151]
- CCND3 (104067105): G1/S-specific cyclin-D3 [K10152]
- RBBP4 (104060085): histone-binding protein RBBP4 isoform X1 [K10752]
- MRE11 (104064086): double-strand break repair protein MRE11 [K10865]
- RAD50 (104060548): DNA repair protein RAD50 [K10866; EC 3.6.-.-]
- NBN (104056795): nibrin [K10867]
- HUS1 (104055425): HUS1 checkpoint protein [K10903]
- RAD9A (104063358): cell cycle checkpoint control protein RAD9A isoform X1 [K10994; EC 3.1.11.2]
- RAD9B (104058842): cell cycle checkpoint control protein RAD9B [K10995]
- SIRT1 (104065685): NAD-dependent protein deacetylase sirtuin-1 isoform X1 [K11411; EC 2.3.1.286]
- TGFB2 (104064807): transforming growth factor beta-2 proprotein [K13376]
- TGFB3 (104055683): transforming growth factor beta-3 proprotein [K13377]
- SQSTM1 (104059415): sequestosome 1 [K14381]
- VDAC2 (104067934): voltage-dependent anion channel protein 2 [K15040]
- VDAC3 (104068533): voltage-dependent anion channel protein 3 [K15041]
- RBL2 (104057286): retinoblastoma-like protein 2 isoform X1 [K16332]
- NFATC2 (104057397): nuclear factor of activated T-cells, cytoplasmic 2 isoform X1 [K17332]
- NFATC3 (104056819): nuclear factor of activated T-cells, cytoplasmic 3 isoform X1 [K17333]
- E2F1 (104063255): transcription factor E2F1 [K17454]
- ZFP36L1 (104062932): butyrate response factor [K18753]
- ZFP36L2 (128851798): butyrate response factor [K18753]
- MCU (104064298): calcium uniporter protein, mitochondrial [K20858]
- TRAF3IP2 (104062748): adaptor protein CIKS [K21124]
- MYBL2 (104063262): myb-related protein B [K21769]
- CCNB2 (104054368): G2/mitotic-specific cyclin-B2 [K21770]
- CCNB3 (104060520): G2/mitotic-specific cyclin-B3 [K21771]
- LIN9 (104067039): protein lin-9 [K21773]
- LIN52 (104061694): protein lin-52 [K21775]
- LIN54 (104058573): protein lin-54 [K21776]
- SMAD3 (104065164): mothers against decapentaplegic homolog 3 isoform X1 [K23605]
